Regulon: Sevir.5G139900 targets
Species: Setaria viridis
Database: PlantRegMap
Method: promoter scan with the factor's binding motif, no further support

Genes with the motif in their promoter (337):
Sevir.1G007600, Sevir.1G025400, Sevir.1G025500, Sevir.1G042700, Sevir.1G046500, Sevir.1G065700, Sevir.1G069700, Sevir.1G089200, Sevir.1G102800, Sevir.1G106300, Sevir.1G125700, Sevir.1G137300, Sevir.1G178600, Sevir.1G192800, Sevir.1G213500, Sevir.1G221500, Sevir.1G222100, Sevir.1G238200, Sevir.1G239900, Sevir.1G247500, Sevir.1G250300, Sevir.1G292400, Sevir.1G298900, Sevir.1G299500, Sevir.1G300400,
Sevir.1G314700, Sevir.1G337300, Sevir.1G346200, Sevir.1G367700, Sevir.1G370000, Sevir.1G370100, Sevir.1G376800, Sevir.1G379700, Sevir.1G381500, Sevir.2G005300, Sevir.2G011000, Sevir.2G020100, Sevir.2G020200, Sevir.2G024600, Sevir.2G025100, Sevir.2G032700, Sevir.2G033600, Sevir.2G053800, Sevir.2G062500, Sevir.2G063400, Sevir.2G093400, Sevir.2G121600, Sevir.2G137200, Sevir.2G144000, Sevir.2G144100,
Sevir.2G145100, Sevir.2G166300, Sevir.2G185800, Sevir.2G195600, Sevir.2G199000, Sevir.2G213200, Sevir.2G231700, Sevir.2G234800, Sevir.2G250400, Sevir.2G257500, Sevir.2G258700, Sevir.2G290800, Sevir.2G295700, Sevir.2G299400, Sevir.2G307300, Sevir.2G310800, Sevir.2G339700, Sevir.2G341000, Sevir.2G365900, Sevir.2G367500, Sevir.2G371100, Sevir.2G371200, Sevir.2G384200, Sevir.2G387300, Sevir.2G403800,
Sevir.2G407500, Sevir.2G409500, Sevir.2G414900, Sevir.2G422500, Sevir.3G005900, Sevir.3G028500, Sevir.3G041000, Sevir.3G049300, Sevir.3G055200, Sevir.3G092100, Sevir.3G097000, Sevir.3G106800, Sevir.3G118100, Sevir.3G144800, Sevir.3G154400, Sevir.3G157200, Sevir.3G170000, Sevir.3G173200, Sevir.3G187200, Sevir.3G192000, Sevir.3G192100, Sevir.3G193300, Sevir.3G212600, Sevir.3G215000, Sevir.3G230900,
Sevir.3G237200, Sevir.3G256300, Sevir.3G284800, Sevir.3G326000, Sevir.3G344200, Sevir.3G349100, Sevir.3G363600, Sevir.3G363800, Sevir.3G364400, Sevir.3G384500, Sevir.3G388200, Sevir.3G395000, Sevir.3G402900, Sevir.3G416800, Sevir.4G020700, Sevir.4G035600, Sevir.4G044800, Sevir.4G050100, Sevir.4G053500, Sevir.4G066900, Sevir.4G067000, Sevir.4G074400, Sevir.4G079100, Sevir.4G085600, Sevir.4G120000,
Sevir.4G129200, Sevir.4G132400, Sevir.4G135200, Sevir.4G145900, Sevir.4G153400, Sevir.4G155700, Sevir.4G178300, Sevir.4G181400, Sevir.4G192100, Sevir.4G195200, Sevir.4G201200, Sevir.4G213900, Sevir.4G215900, Sevir.4G220000, Sevir.4G222600, Sevir.4G225100, Sevir.4G262400, Sevir.4G275200, Sevir.4G275600, Sevir.4G291900, Sevir.5G003500, Sevir.5G029700, Sevir.5G037700, Sevir.5G057900, Sevir.5G078200,
Sevir.5G087300, Sevir.5G094600, Sevir.5G104400, Sevir.5G111400, Sevir.5G141600, Sevir.5G147100, Sevir.5G197400, Sevir.5G225400, Sevir.5G241200, Sevir.5G305900, Sevir.5G306100, Sevir.5G306300, Sevir.5G311400, Sevir.5G350600, Sevir.5G350700, Sevir.5G354500, Sevir.5G366800, Sevir.5G383200, Sevir.5G407800, Sevir.5G409500, Sevir.5G416500, Sevir.5G420800, Sevir.5G434800, Sevir.5G445400, Sevir.5G446400,
Sevir.5G447500, Sevir.5G469700, Sevir.5G470300, Sevir.6G005500, Sevir.6G021100, Sevir.6G021200, Sevir.6G025300, Sevir.6G055500, Sevir.6G061000, Sevir.6G073200, Sevir.6G077300, Sevir.6G080700, Sevir.6G104200, Sevir.6G117600, Sevir.6G126300, Sevir.6G128600, Sevir.6G129800, Sevir.6G130800, Sevir.6G134100, Sevir.6G134800, Sevir.6G136000, Sevir.6G139800, Sevir.6G146800, Sevir.6G148800, Sevir.6G149500,
Sevir.6G153800, Sevir.6G162200, Sevir.6G182100, Sevir.6G194300, Sevir.6G200200, Sevir.6G206200, Sevir.6G211500, Sevir.6G216500, Sevir.6G221600, Sevir.6G228000, Sevir.6G233300, Sevir.6G234200, Sevir.6G245800, Sevir.6G248300, Sevir.7G011700, Sevir.7G049500, Sevir.7G065100, Sevir.7G074800, Sevir.7G075400, Sevir.7G082000, Sevir.7G087300, Sevir.7G089500, Sevir.7G091300, Sevir.7G099600, Sevir.7G107200,
Sevir.7G120100, Sevir.7G132200, Sevir.7G134100, Sevir.7G148100, Sevir.7G188900, Sevir.7G193000, Sevir.7G207700, Sevir.7G208500, Sevir.7G216100, Sevir.7G223100, Sevir.7G223800, Sevir.7G247200, Sevir.7G251900, Sevir.7G256000, Sevir.7G259500, Sevir.7G259800, Sevir.7G268500, Sevir.7G277400, Sevir.7G282400, Sevir.7G308300, Sevir.7G329400, Sevir.8G000100, Sevir.8G000700, Sevir.8G024700, Sevir.8G041800,
Sevir.8G051500, Sevir.8G052700, Sevir.8G069200, Sevir.8G071800, Sevir.8G072400, Sevir.8G074000, Sevir.8G076200, Sevir.8G076900, Sevir.8G094700, Sevir.8G107900, Sevir.8G115700, Sevir.8G122800, Sevir.8G137900, Sevir.8G147600, Sevir.8G149400, Sevir.8G163800, Sevir.8G181400, Sevir.8G186300, Sevir.8G203400, Sevir.8G212000, Sevir.8G215500, Sevir.8G218400, Sevir.8G218500, Sevir.8G230100, Sevir.8G233100,
Sevir.8G239100, Sevir.8G240900, Sevir.9G011100, Sevir.9G019700, Sevir.9G021200, Sevir.9G025100, Sevir.9G035100, Sevir.9G041000, Sevir.9G042500, Sevir.9G051600, Sevir.9G051700, Sevir.9G052700, Sevir.9G068800, Sevir.9G069800, Sevir.9G069900, Sevir.9G076000, Sevir.9G085400, Sevir.9G088700, Sevir.9G091800, Sevir.9G097400, Sevir.9G104700, Sevir.9G145100, Sevir.9G160500, Sevir.9G162000, Sevir.9G165700,
Sevir.9G169600, Sevir.9G192800, Sevir.9G206500, Sevir.9G217500, Sevir.9G217700, Sevir.9G220000, Sevir.9G221700, Sevir.9G227000, Sevir.9G250100, Sevir.9G254600, Sevir.9G274900, Sevir.9G330100, Sevir.9G347400, Sevir.9G347600, Sevir.9G369900, Sevir.9G375900, Sevir.9G380300, Sevir.9G382700, Sevir.9G383400, Sevir.9G395700, Sevir.9G398300, Sevir.9G416400, Sevir.9G433100, Sevir.9G436200, Sevir.9G436300,
Sevir.9G438200, Sevir.9G448000, Sevir.9G454900, Sevir.9G455000, Sevir.9G455300, Sevir.9G457000, Sevir.9G467400, Sevir.9G522000, Sevir.9G553800, Sevir.9G572300, Sevir.J007800, Sevir.J016500
